Phenylacetate degradation in Gordonia otitidis NBRC 100426

Class: Aromatic compound metabolism. Proteins placed by automatic annotation (unreviewed entries).

Member: phenylacetate--CoA ligase (EC 6.2.1.30). Genes: paaF (GOOTI_091_00540, H5TKQ0)
  2-phenylacetate + ATP + CoA = phenylacetyl-CoA + AMP + diphosphate [RHEA:20956]
